Pathway: beta-Alanine metabolism - Janibacter sp. YB324
KEGG pathway jay00410
Organism: Janibacter sp. YB324 (Prokaryotes > Bacteria > Actinomycetota > Janibacter)
Projected from a reference pathway through KEGG orthologs, so not all of it need apply to this organism.
Only part of this genome's gene assignments is listed here.
Class: Metabolism > Metabolism of other amino acids

## Reactions
* Propanoyl-CoA <=> Propenoyl-CoA. Propanoyl-CoA + Oxygen <=> Propenoyl-CoA + Hydrogen peroxide (R12356, EC 1.3.3.6). Catalysed by acyl-CoA oxidase: H7A72_07195.
* Propenoyl-CoA <=> 3-Hydroxypropionyl-CoA. 3-Hydroxypropionyl-CoA <=> Propenoyl-CoA + H2O (R03045, EC 4.2.1.17). Catalysed by enoyl-CoA hydratase: H7A72_04400; 3-hydroxyacyl-CoA dehydrogenase / enoyl-CoA hydratase / 3-hydroxybutyryl-CoA epimerase: H7A72_00325.
* 3-Oxopropanoate => Acetyl-CoA. 3-Oxopropanoate + CoA + NAD+ <=> Acetyl-CoA + CO2 + NADH + H+ (R00705, EC 1.2.1.18, 1.2.1.27). Catalysed by malonate-semialdehyde dehydrogenase (acetylating) / methylmalonate-semialdehyde dehydrogenase: H7A72_16205.
* 3-Oxopropanoate => Acetyl-CoA. 3-Oxopropanoate + CoA + NADP+ <=> Acetyl-CoA + CO2 + NADPH + H+ (R00706, EC 1.2.1.18). Catalysed by malonate-semialdehyde dehydrogenase (acetylating) / methylmalonate-semialdehyde dehydrogenase: H7A72_16205.
* beta-Alanine <=> 3-Oxopropanoate. beta-Alanine + 2-Oxoglutarate <=> 3-Oxopropanoate + L-Glutamate (R00908, EC 2.6.1.55). Catalysed by taurine---2-oxoglutarate transaminase: H7A72_15185.
* beta-Alanine => Pantothenate. ATP + (R)-Pantoate + beta-Alanine <=> AMP + Diphosphate + Pantothenate (R02473, EC 6.3.2.1). Catalysed by pantoate--beta-alanine ligase: H7A72_13175.
* L-Aspartate => beta-Alanine. L-Aspartate <=> beta-Alanine + CO2 (R00489, EC 4.1.1.11). Catalysed by aspartate 1-decarboxylase: H7A72_13170.
